DNA replication in Marixanthomonas spongiae

Class: Genetic information processing. Proteins placed by automatic annotation (unreviewed entries).

Other members. Genes: DDV96_13795 (A0A2U0HWG2)
